DTDP-L-rhamnose biosynthesis in Gynuella sunshinyii YC6258

Class: Carbohydrate biosynthesis. Proteins placed by automatic annotation (unreviewed entries).

Member: dTDP-4-dehydrorhamnose 3,5-epimerase (EC 5.1.3.13). Genes: YC6258_00398 (A0A0C5VGA4)
  dTDP-4-dehydro-6-deoxy-alpha-D-glucose = dTDP-4-dehydro-beta-L-rhamnose [RHEA:16969]
Member: dTDP-4-dehydrorhamnose reductase (EC 1.1.1.133). Genes: YC6258_00400 (A0A0C5UYQ1), YC6258_04406 (A0A0C5VSW6)
  dTDP-beta-L-rhamnose + NADP(+) = dTDP-4-dehydro-beta-L-rhamnose + NADPH + H(+) [RHEA:21796]
